Glycolysis in Bifidobacterium olomucense

Class: Carbohydrate degradation. Proteins placed by automatic annotation (unreviewed entries).

Sub-pathway: D-glyceraldehyde 3-phosphate and glycerone phosphate from D-glucose
Step 2 of 4: glucose-6-phosphate isomerase (EC 5.3.1.9). Genes: pgi (G1C97_2039, A0A7Y0EZ68)
  alpha-D-glucose 6-phosphate = beta-D-fructose 6-phosphate [RHEA:11816]
Step 4 of 4: fructose-bisphosphate aldolase (EC 4.1.2.13). Genes: G1C97_1571 (A0A7Y0EYC5)
  beta-D-fructose 1,6-bisphosphate = D-glyceraldehyde 3-phosphate + dihydroxyacetone phosphate [RHEA:14729]

Sub-pathway: D-glyceraldehyde 3-phosphate from glycerone phosphate
Step 1 of 1: triose-phosphate isomerase (EC 5.3.1.1). Genes: tpiA (G1C97_0943, A0A7Y0EX47)
  D-glyceraldehyde 3-phosphate = dihydroxyacetone phosphate [RHEA:18585]

Sub-pathway: pyruvate from D-glyceraldehyde 3-phosphate
Step 2 of 5: phosphoglycerate kinase (EC 2.7.2.3). Genes: pgk (G1C97_0944, A0A7Y0HV83)
  (2R)-3-phosphoglycerate + ATP = (2R)-3-phospho-glyceroyl phosphate + ADP [RHEA:14801]
Step 3 of 5: phosphoglycerate mutase (2,3-diphosphoglycerate-dependent) (EC 5.4.2.11); phosphoglycerate mutase (2,3-diphosphoglycerate-independent) (EC 5.4.2.12). Genes: gpmA (G1C97_0220, A0A7Y0EXP7)
  (2R)-2-phosphoglycerate = (2R)-3-phosphoglycerate [RHEA:15901]
Step 4 of 5: phosphopyruvate hydratase (EC 4.2.1.11). Genes: eno (G1C97_1221, A0A7Y0EXK8)
  (2R)-2-phosphoglycerate = phosphoenolpyruvate + H2O [RHEA:10164]
Step 5 of 5: pyruvate kinase (EC 2.7.1.40). Genes: G1C97_1187 (A0A7Y0HX13)
  pyruvate + ATP = phosphoenolpyruvate + ADP + H(+) [RHEA:18157]
